Urea cycle in Pyrinomonas methylaliphatogenes

Class: Nitrogen metabolism. Proteins placed by automatic annotation (unreviewed entries).

Sub-pathway: L-ornithine and urea from L-arginine
Step 1 of 1: arginase (EC 3.5.3.1). Genes: PYK22_01341 (A0A0B6WVN0)
  L-arginine + H2O = urea + L-ornithine [RHEA:20569]
